Organism: Medicago truncatula
Source: MapMan bin assignment (PLAZA 5.0)

Genes assigned to this bin (1):
- Medtr3g091780

MapMan bin: RNA processing > organelle machinery > RNA modification > C-to-U RNA editing > RNA editing co-factor (WTG1)
Identifier: 16.11.3.3.5
Parent bin: RNA processing > organelle machinery > RNA modification > C-to-U RNA editing
